Organism: Vanilla planifolia
Source: MapMan bin assignment (PLAZA 5.0)

Genes assigned to this bin (6):
HPP92_001611, HPP92_015842, HPP92_016547, HPP92_017002, HPP92_020416, HPP92_021955

MapMan bin: Lipid metabolism > glycerolipid biosynthesis > phosphatidate > diacylglycerol kinase
Identifier: 5.2.1.4
Parent bin: Lipid metabolism > glycerolipid biosynthesis > phosphatidate
